Organism: Neptunomonas japonica JAMM 1380. Proteins placed by automatic annotation (unreviewed entries).

Sub-pathway: glycolate from 2-phosphoglycolate
Step 1 of 1: phosphoglycolate phosphatase (EC 3.1.3.18). Genes: NEJAP_0786 (A0A7R6P7J9)
  2-phosphoglycolate + H2O = glycolate + phosphate [RHEA:14369]

Pathway: glycolate biosynthesis (organic acid metabolism) in Neptunomonas japonica JAMM 1380.
